Rtf1
Organism: Rattus norvegicus (translated from human by orthology)
Identifier: A0A8I6AGX2

Regulation collected from pathway and interaction resources:
1. Atr acts on Rtf1 [SPIKE; PMID 18077418]
2. A0A0G2JSI8 regulates transcription of Rtf1 [HTRIdb; PMID 20610535]
3. Binding partners, no direction known: App [HINT, InnateDB; PMID 21244100, 21832049]; Arrb1 [HINT, SPIKE; PMID 17353931, 33961781]; Cdc73 [HINT, IntAct; PMID 15923622, 16024656, 20178742]; Paf1 [HINT, IntAct; PMID 16024656, 19410543, 20178742, 32541898, 35709268]; Supt5h [HINT, LMPID; PMID 24101474, 32541898, 35709268]